Pathway: Pyrimidine metabolism - Bacteroides zhangwenhongii
KEGG pathway bza00240
Organism: Bacteroides zhangwenhongii (Prokaryotes > Bacteria > Bacteroidota > Bacteroides)
Projected from a reference pathway through KEGG orthologs, so not all of it need apply to this organism.
Only part of this genome's gene assignments is listed here.
Class: Metabolism > Nucleotide metabolism

Pyrimidine ribonucleotide biosynthesis, UMP => UDP/UTP,CDP/CTP (module M00052, partly present):
(1) UMP <=> UDP. ATP + UMP <=> ADP + UDP (R00158, EC 2.7.4.22). Catalysed by uridylate kinase: pyrH (ACNOHN_00290).
(2) UDP <=> UTP. ATP + UDP <=> ADP + UTP (R00156, EC 2.7.4.6). Catalysed by nucleoside-diphosphate kinase: ndk (ACNOHN_08330).
(3) UTP => CTP. Reaction R00571 or R00573.
(4) CTP <=> CDP. ATP + CDP <=> ADP + CTP (R00570, EC 2.7.4.6). Catalysed by nucleoside-diphosphate kinase: ndk.

Further reactions:
  L-Glutamine => Carbamoyl phosphate. 2 ATP + L-Glutamine + HCO3- + H2O <=> 2 ADP + Orthophosphate + L-Glutamate + Carbamoyl phosphate (R00575, EC 6.3.5.5). Catalysed by carbamoyl-phosphate synthase large subunit: carB (ACNOHN_15230); carbamoyl-phosphate synthase small subunit: carA (ACNOHN_15225).
  Carbamoyl phosphate => N-Carbamoyl-L-aspartate. Carbamoyl phosphate + L-Aspartate <=> Orthophosphate + N-Carbamoyl-L-aspartate (R01397, EC 2.1.3.2). Catalysed by aspartate carbamoyltransferase catalytic subunit: pyrB (ACNOHN_16505); aspartate carbamoyltransferase regulatory subunit: pyrI (ACNOHN_16500).
  Orotate + 5-Phospho-alpha-D-ribose 1-diphosphate <=> Orotidine 5'-phosphate. Orotidine 5'-phosphate + Diphosphate <=> Orotate + 5-Phospho-alpha-D-ribose 1-diphosphate (R01870, EC 2.4.2.10). Catalysed by orotate phosphoribosyltransferase: pyrE (ACNOHN_01985).
  Orotidine 5'-phosphate => UMP. Orotidine 5'-phosphate <=> UMP + CO2 (R00965, EC 4.1.1.23). Catalysed by orotidine-5'-phosphate decarboxylase: pyrF (ACNOHN_09595).
  dUDP <=> dUTP. ATP + dUDP <=> ADP + dUTP (R02331, EC 2.7.4.6). Catalysed by nucleoside-diphosphate kinase: ndk.
  dUTP => dUMP. dUTP + H2O <=> dUMP + Diphosphate (R02100, EC 3.6.1.23). Catalysed by dUTP diphosphatase: dut (ACNOHN_02975).
  dTDP <=> dTTP. ATP + dTDP <=> ADP + dTTP (R02093, EC 2.7.4.6). Catalysed by nucleoside-diphosphate kinase: ndk.
  Uracil => UMP. UMP + Diphosphate <=> Uracil + 5-Phospho-alpha-D-ribose 1-diphosphate (R00966, EC 2.4.2.9). Catalysed by uracil phosphoribosyltransferase: upp (ACNOHN_06900).
  UMP => Uridine. UMP + H2O <=> Uridine + Orthophosphate (R00963, EC 3.1.3.5). Catalysed by 5'/3'-nucleotidase: surE (ACNOHN_08890).
  dUMP => Deoxyuridine. dUMP + H2O <=> Deoxyuridine + Orthophosphate (R02102, EC 3.1.3.5). Catalysed by 5'/3'-nucleotidase: surE.
  dTMP => Thymidine. dTMP + H2O <=> Thymidine + Orthophosphate (R01569, EC 3.1.3.5). Catalysed by 5'/3'-nucleotidase: surE.
  CMP => Cytidine. CMP + H2O <=> Cytidine + Orthophosphate (R00511, EC 3.1.3.5). Catalysed by 5'/3'-nucleotidase: surE.
  CMP <=> CDP. ATP + CMP <=> ADP + CDP (R00512, EC 2.7.4.25). Catalysed by CMP/dCMP kinase: cmk (ACNOHN_23740).
  dCDP <=> dCTP. ATP + dCDP <=> ADP + dCTP (R02326, EC 2.7.4.6). Catalysed by nucleoside-diphosphate kinase: ndk.
  dCMP => Deoxycytidine. dCMP + H2O <=> Deoxycytidine + Orthophosphate (R01664, EC 3.1.3.5). Catalysed by 5'/3'-nucleotidase: surE.
  dCMP <=> dCDP. ATP + dCMP <=> ADP + dCDP (R01665, EC 2.7.4.25). Catalysed by CMP/dCMP kinase: cmk.
  2'-Deoxy-5-hydroxymethylcytidine-5'-diphosphate => 2'-Deoxy-5-hydroxymethylcytidine-5'-triphosphate. 2'-Deoxy-5-hydroxymethylcytidine-5'-diphosphate + ATP <=> 2'-Deoxy-5-hydroxymethylcytidine-5'-triphosphate + ADP (R00139, EC 2.7.4.6). Catalysed by nucleoside-diphosphate kinase: ndk.
  3'-UMP => Uridine. 3'-UMP + H2O <=> Uridine + Orthophosphate (R01877, EC 3.1.3.6). Catalysed by 5'/3'-nucleotidase: surE.
  3'-CMP => Cytidine. 3'-CMP + H2O <=> Cytidine + Orthophosphate (R02370, EC 3.1.3.6). Catalysed by 5'/3'-nucleotidase: surE.
